Root structure development

Organism: Nicotiana attenuata
Source: Plant Reactome R-NAT-9640032; GO: root development (GO:0048364)

Inferred computationally, by protein orthology, from the curated rice pathway; names of forms and residue numbers follow that pathway's proteins.

Part of: Vegetative structure development
Child pathways:
- Development of root hair
- Primary root development
- Crown root development
- Lateral root development
- Root elongation

Members (sub-pathways included) (54): A4A49_13077, A4A49_27214, A4A49_30481, A4A49_35829, A4A49_60373, A4A49_61546, ABI2, ARF3_2, ARF7, ARF9_0, ARF9_1, CHR4_1, CINV2_0, CINV2_1, CYP19-4, EXPA7_0, EXPA7_1, EXPA7_3, FAS1, FH1_1, GLU3, GNA1, HAB1_0, HAB1_1, IAA14, IAA16_1, IAA26, IAA7, LAX2_3, LBD15_0, LBD15_1, LOC109208243, LOC109211550, LOC109227209, LOC109232194, LOC109232401, MEK2, MKK4, NTF4_0, OST48_0, OST48_1, RBOHH_0, RBOHH_1, SAPK10, SFH12, SFH3_0, SFH3_1, SRK2E_0, SRK2E_1, SRK2E_2, TIR1_1, TIR1_2, TOP1, XXT2